Pathway: Pantothenate and CoA biosynthesis - Metallosphaera javensis
KEGG pathway mjn00770
Organism: Metallosphaera javensis (Prokaryotes > Archaea > Thermoproteota > Metallosphaera)
The steps and any description are KEGG's general ones. This genome's genes are matched to them by orthology.
Class: Metabolism > Metabolism of cofactors and vitamins

Coenzyme A biosynthesis, archaea, 2-oxoisovalerate => 4-phosphopantoate => CoA (module M00914, partly present):
Step 1: 3-Methyl-2-oxobutanoic acid => 2-Dehydropantoate. 5,10-Methylenetetrahydrofolate + 3-Methyl-2-oxobutanoic acid + H2O <=> Tetrahydrofolate + 2-Dehydropantoate (R01226, EC 2.1.2.11). Catalysed by 3-methyl-2-oxobutanoate hydroxymethyltransferase: MjAS7_1377.
Step 2: 2-Dehydropantoate <=> (R)-Pantoate. Reaction R02472. No gene is listed for this step.
Step 3: (R)-Pantoate => (R)-4-Phosphopantoate. ATP + (R)-Pantoate <=> ADP + (R)-4-Phosphopantoate (R09378, EC 2.7.1.169). Catalysed by pantoate kinase: MjAS7_1375.
Step 4: (R)-4-Phosphopantoate => D-4'-Phosphopantothenate. ATP + (R)-4-Phosphopantoate + beta-Alanine <=> AMP + Diphosphate + D-4'-Phosphopantothenate (R09379, EC 6.3.2.36). Catalysed by 4-phosphopantoate---beta-alanine ligase: MjAS7_1376.
Step 5: D-4'-Phosphopantothenate => (R)-4'-Phosphopantothenoyl-L-cysteine. CTP + D-4'-Phosphopantothenate + L-Cysteine <=> CMP + Diphosphate + (R)-4'-Phosphopantothenoyl-L-cysteine (R04231, EC 6.3.2.5). Catalysed by phosphopantothenoylcysteine decarboxylase / phosphopantothenate---cysteine ligase: MjAS7_0727.
Step 6: (R)-4'-Phosphopantothenoyl-L-cysteine => Pantetheine 4'-phosphate. (R)-4'-Phosphopantothenoyl-L-cysteine <=> Pantetheine 4'-phosphate + CO2 (R03269, EC 4.1.1.36). Catalysed by phosphopantothenoylcysteine decarboxylase / phosphopantothenate---cysteine ligase: MjAS7_0727.
Step 7: Pantetheine 4'-phosphate <=> Dephospho-CoA. Reaction R03035. No gene is listed for this step.
Step 8: Dephospho-CoA => CoA. GTP + Dephospho-CoA <=> GDP + CoA (R12608, EC 2.7.1.237). Catalysed by GTP-dependent dephospho-CoA kinase: MjAS7_0531.

Further reactions:
* Pyruvate => (S)-2-Acetolactate. (S)-2-Acetolactate + CO2 <=> 2 Pyruvate (R00226, EC 2.2.1.6). Catalysed by acetolactate synthase I/II/III large subunit: MjAS7_0229, MjAS7_1934, MjAS7_2147, MjAS7_2198, MjAS7_1135.
* (S)-2-Acetolactate => (R)-2,3-Dihydroxy-3-methylbutanoate. (R)-2,3-Dihydroxy-3-methylbutanoate + NADP+ <=> (S)-2-Acetolactate + NADPH + H+ (R04439, EC 1.1.1.86). Catalysed by ketol-acid reductoisomerase: MjAS7_0227.
* (R)-2,3-Dihydroxy-3-methylbutanoate => 3-Methyl-2-oxobutanoic acid. (R)-2,3-Dihydroxy-3-methylbutanoate <=> 3-Methyl-2-oxobutanoic acid + H2O (R04441, EC 4.2.1.9). Catalysed by dihydroxy-acid dehydratase: MjAS7_1477.
